2447885.3 (emmamglass/ProbioticsAndWomensHealth): Glycolysis / Gluconeogenesis
Organism: Bacteroides faecalis
25 reactions and 49 genes.
The model file names no subsystems; reactions are grouped by the subsystem or pathway that their identifiers have in BiGG, VMH, KEGG or MetaCyc, so a group may be only a fragment of its pathway.
The model names genes by KEGG entries, such as bth:BT_0356. These are probably homologs, not this organism's own genes.

reaction | equation | compartment | EC | gene rule | PMID
Aldose 1-epimerase | D-Glucose ⇌ beta-D-Glucose | cytosol | 5.1.3.3 | bth:BT_0356 or bcae:A4V03_19840 or synp:Syn7502_02178 or bcac:CGC64_10370 or pdn:HMPREF9137_1999 | -
Glucokinase | ATP + beta-D-Glucose ⇌ ADP + H+ + beta-D-Glucose 6-phosphate | cytosol | 2.7.1.1, 2.7.1.2 | bcae:A4V03_15525 or gph:GEMMAAP_11250 or pdi:BDI_1250 or myl:C3E77_01360 or bxy:BXY_11840 | -
Glucose-6-Phosphate Isomerase | D-glucose-6-phosphate ⇌ beta-D-Glucose 6-phosphate | cytosol | 5.1.3.15, 5.3.1.9 | bth:BT_2124 | -
Glucose-6-Phosphate Isomerase | beta-D-Glucose 6-phosphate ⇌ D-fructose-6-phosphate | cytosol | 5.3.1.9 | bth:BT_2124 | -
2-Phospho-D-glycerate 2,3-phosphomutase | 3-Phosphoglycerate ⇌ 2-Phospho-D-glycerate | cytosol | 5.4.2.1, 5.4.2.11, 5.4.2.12 | bcae:A4V03_14605 or psac:PSM36_3384 or bth:BT_1660 or btho:Btheta7330_04882 or btho:Btheta7330_01635 | -
14-3-2-protein | 2-Phospho-D-glycerate ⇌ H2O + Phosphoenolpyruvate | cytosol | 4.2.1.11 | boa:Bovatus_04767 | -
ATP:pyruvate 2-O-phosphotransferase | ADP + Phosphoenolpyruvate + H+ ⇌ ATP + Pyruvate | cytosol | 2.7.1.40 | bcac:CGC64_02635 | -
pyruvate synthase | CoA + Pyruvate + 2 Oxidizedferredoxin ⇌ CO2 + Acetyl-CoA + H+ + 2 Reducedferredoxin | cytosol | 1.2.7.-, 1.2.7.1 | lut:Lupro_04520 or bfr:BF3332 or pyw:PYWP30_00202 or btho:Btheta7330_00234 or bxy:BXY_15350 or bxy:BXY_15370 or bth:BT_2837 | -
Acetate--Coa Ligase (Adp-Forming) | Acetate + ATP + CoA ⇌ ADP + Phosphate + Acetyl-CoA | cytosol | 6.2.1.13 | thv:ADU37_CDS00650 | -
pyruvate dehydrogenase E1 component alpha subunit | Pyruvate + TPP + H+ → CO2 + 2-Hydroxyethyl-ThPP | cytosol | 1.2.4.1, 2.2.1.6, 4.1.1.1 | bth:BT_2076 or btho:Btheta7330_00966 | -
ATP:oxaloacetate carboxy-lyase (transphosphorylating) | ATP + Oxaloacetate ⇌ ADP + CO2 + Phosphoenolpyruvate | cytosol | 4.1.1.49 | bxy:BXY_19220 | -
Alpha-D-Glucose-1-Phosphate Phosphohydrolase | H2O + Glucose-1-phosphate → Phosphate + ALPHA-D-GLUCOSE | cytosol | 3.1.3.10 | bth:BT_2542 | -
ATP:alpha-D-glucose 6-phosphotransferase | ATP + ALPHA-D-GLUCOSE ⇌ ADP + H+ + 6-O-phosphonato-alpha-D-glucopyranose | cytosol | 2.7.1.1, 2.7.1.2 | bcae:A4V03_15525 or gph:GEMMAAP_11250 or pdi:BDI_1250 or myl:C3E77_01360 or bxy:BXY_11840 | -
RXN-6182 | 6-O-phosphonato-alpha-D-glucopyranose ⇌ 6-O-phosphonato-beta-D-fructofuranose | cytosol | 5.3.1.9 | bth:BT_2124 | -
D-fructose 1,6-diphosphatase | 1,6-di-O-phosphonato-beta-D-fructofuranose + H2O ⇌ Phosphate + 6-O-phosphonato-beta-D-fructofuranose | cytosol | 3.1.3.11 | bcae:A4V03_06995 | -
6-phosphofructokinase | ATP + 6-O-phosphonato-beta-D-fructofuranose ⇌ ADP + H+ + 1,6-di-O-phosphonato-beta-D-fructofuranose | cytosol | 2.7.1.11 | bcac:CGC64_18180 or btho:Btheta7330_01638 or bth:BT_3356 | -
1,6-Diphosphofructose aldolase | 1,6-di-O-phosphonato-beta-D-fructofuranose ⇌ Glycerone-phosphate + Glyceraldehyde3-phosphate | cytosol | 4.1.2.13 | bcae:A4V03_12445 or btho:Btheta7330_01634 or bth:BT_1659 | -
Triosephosphate Isomerase | Glyceraldehyde3-phosphate ⇌ Glycerone-phosphate | cytosol | 5.3.1.1 | bun:Bun01g_00890 or peo:AS203_08950 | -
3-phosphoglyceraldehyde dehydrogenase | NAD + Phosphate + Glyceraldehyde3-phosphate ⇌ NADH + H+ + 1,3-Bisphospho-D-glycerate | cytosol | 1.2.1.12, 1.2.1.59 | bth:BT_4263 | -
3-PGK | ATP + 3-Phosphoglycerate ⇌ 1,3-Bisphospho-D-glycerate + ADP | cytosol | 2.7.2.3 | bth:BT_1672 | -
Phosphoglucomutase | Glucose-1-phosphate ⇌ D-glucose-6-phosphate | cytosol | 5.4.2.2, 5.4.2.5 | bcac:CGC64_15990 or salx:SALLE_v1c03860 | -
Enzyme N6-(Dihydrolipoyl)Lysine:Nad+ Oxidoreductase; Dihydrolipoyl Dehydrogenase | Dihydrolipoamide-E + NAD ⇌ Enzyme N6-(lipoyl)lysine + NADH + H+ | cytosol | 1.8.1.4 | boa:Bovatus_03272 or boa:Bovatus_00154 | -
ALCOHOL-DEHYDROG-RXN | Ethanol + NAD ⇌ NADH + H+ + Acetaldehyde | cytosol | 1.1.1.1, 1.1.1.71 | bfr:BF1290 | -
Aldehyde Dehydrogenase, Putative (Aldh) | H2O + NAD + Acetaldehyde ⇌ NADH + Acetate + 2 H+ | cytosol | 1.2.1.3, 1.2.1.5 | sld:T261_0279 | -
Acetyl-Coa Synthetase | ATP + CoA + Acetate → PPi + AMP + Acetyl-CoA + H+ | cytosol | 6.2.1.1 | rch:RUM_09930 or bcae:A4V03_00805 | -

Genes: bth:BT_0356, bcae:A4V03_19840, synp:Syn7502_02178, bcac:CGC64_10370, pdn:HMPREF9137_1999, lut:Lupro_04520, bfr:BF3332, pyw:PYWP30_00202, btho:Btheta7330_00234, bxy:BXY_15350, bxy:BXY_15370, bth:BT_2837, bun:Bun01g_00890, peo:AS203_08950, bcae:A4V03_14605, psac:PSM36_3384, bth:BT_1660, btho:Btheta7330_04882, btho:Btheta7330_01635, thv:ADU37_CDS00650, bcae:A4V03_06995, bth:BT_2124, rch:RUM_09930, bcae:A4V03_00805, bth:BT_2542, bcae:A4V03_15525, gph:GEMMAAP_11250, pdi:BDI_1250, myl:C3E77_01360, bxy:BXY_11840, bth:BT_1672, bcac:CGC64_02635, bcac:CGC64_15990, salx:SALLE_v1c03860, bxy:BXY_19220, boa:Bovatus_03272, boa:Bovatus_00154, bcac:CGC64_18180, btho:Btheta7330_01638, bth:BT_3356, boa:Bovatus_04767, bth:BT_2076, btho:Btheta7330_00966, bcae:A4V03_12445, btho:Btheta7330_01634, bth:BT_1659, sld:T261_0279, bfr:BF1290, bth:BT_4263